Clusters of the STRING functional association network
Organism: Solanum tuberosum
Each line gives the genes, then the name.

M0ZS30_SOLTU, M1AAF8_SOLTU, M1AGN2_SOLTU, M1BM60_SOLTU, M1BQX8_SOLTU, M1C087_SOLTU, M1C1W7_SOLTU, M1C788_SOLTU, M1CCM6_SOLTU, M1CIS4_SOLTU, M1CQ81_SOLTU, M1DZR3_SOLTU, Q41493_SOLTU -> Mostly uncharacterized, incl. Diacylglycerol acyltransferase , and Domain of unknown function (DUF3474)
M0ZS30_SOLTU, M1AAF8_SOLTU, M1BM60_SOLTU, M1CCM6_SOLTU, M1CIS4_SOLTU -> Mixed, incl. Proline-rich receptor-like protein kinase PERK1-13-like, and PB1 domain
M1AGN2_SOLTU, M1BQX8_SOLTU, M1C087_SOLTU, M1C788_SOLTU, Q41493_SOLTU -> Mixed, incl. Domain of unknown function (DUF3474), and Pollen wall assembly
M0ZLW9_SOLTU, M1A9H6_SOLTU, M1AKP8_SOLTU, M1AKW4_SOLTU, M1B485_SOLTU, M1BGH8_SOLTU, M1BGL2_SOLTU -> Mixed, incl. Blue light signaling pathway, and PAN-like domain
M1AGM0_SOLTU, M1B7M5_SOLTU, M1CHT3_SOLTU, M1CRU9_SOLTU, M1DZ71_SOLTU -> Mixed, incl. Interferon gamma signaling, and Protein serine/threonine/tyrosine kinase activity
M0ZXQ7_SOLTU, M1A2G8_SOLTU, M1AD51_SOLTU, M1AGY8_SOLTU, M1AMF7_SOLTU, M1AQC8_SOLTU, M1ATV0_SOLTU, M1ATV2_SOLTU, M1AWM5_SOLTU, M1B0T7_SOLTU, M1B599_SOLTU, M1B740_SOLTU, M1B879_SOLTU, M1BQ39_SOLTU, M1BVQ4_SOLTU, M1C125_SOLTU, M1C8L2_SOLTU, M1CDN2_SOLTU -> Mixed, incl. CDCA7/CDA7L, and Protein of unknown function DUF3537
M1A2G8_SOLTU, M1AQC8_SOLTU, M1AWM5_SOLTU, M1B0T7_SOLTU, M1B599_SOLTU, M1B740_SOLTU, M1B879_SOLTU, M1BQ39_SOLTU, M1C125_SOLTU, M1CDN2_SOLTU -> Mixed, incl. Protein of unknown function DUF3537, and AKT phosphorylates targets in the cytosol
M1AQC8_SOLTU, M1AWM5_SOLTU, M1B879_SOLTU, M1BQ39_SOLTU, M1CDN2_SOLTU -> AKT phosphorylates targets in the cytosol, and Protein of unknown function (DUF2838)
M1AGY8_SOLTU, M1AMF7_SOLTU, M1ATV0_SOLTU, M1ATV2_SOLTU, M1C8L2_SOLTU -> CDCA7/CDA7L
M0ZIZ1_SOLTU, M0ZTN0_SOLTU, M0ZTN1_SOLTU, PR-5/321c, M1A1Q9_SOLTU, M1A4Z8_SOLTU, M1AE99_SOLTU, M1AJX3_SOLTU, M1AR44_SOLTU, M1AS93_SOLTU, M1ATA8_SOLTU, M1AWD0_SOLTU, M1AWI3_SOLTU, M1AYC9_SOLTU, M1B3Q8_SOLTU, M1B4U4_SOLTU, M1BEG3_SOLTU, M1BFU3_SOLTU, M1BLA6_SOLTU, M1BMQ8_SOLTU, M1BPU5_SOLTU, M1BUZ3_SOLTU, M1BZI1_SOLTU, M1C5S8_SOLTU, M1CBE2_SOLTU, M1CBW0_SOLTU, M1CC89_SOLTU, M1CFW1_SOLTU, M1CH56_SOLTU, M1CK99_SOLTU, M1CMG8_SOLTU, M1CQR4_SOLTU, M1CZL9_SOLTU, M1DJA4_SOLTU, M1DP77_SOLTU, M1DST2_SOLTU, CPI5_SOLTU -> Mostly uncharacterized, incl. Thaumatin, conserved site, and Zinc finger, Dof-type
M0ZIZ1_SOLTU, M1A1Q9_SOLTU, M1AE99_SOLTU, M1AJX3_SOLTU, M1AR44_SOLTU, M1AS93_SOLTU, M1ATA8_SOLTU, M1AWD0_SOLTU, M1AYC9_SOLTU, M1B3Q8_SOLTU, M1BEG3_SOLTU, M1BFU3_SOLTU, M1BMQ8_SOLTU, M1BPU5_SOLTU, M1BUZ3_SOLTU, M1BZI1_SOLTU, M1C5S8_SOLTU, M1CBE2_SOLTU, M1CC89_SOLTU, M1CFW1_SOLTU, M1CK99_SOLTU, M1CMG8_SOLTU, M1CZL9_SOLTU, M1DJA4_SOLTU, M1DP77_SOLTU, M1DST2_SOLTU, CPI5_SOLTU -> Mostly uncharacterized, incl. Heavy metal binding protein HIPP-like, and Argonaut, glycine-rich domain
M0ZIZ1_SOLTU, M1AR44_SOLTU, M1AS93_SOLTU, M1BEG3_SOLTU, M1BFU3_SOLTU, M1BMQ8_SOLTU, M1BUZ3_SOLTU, M1BZI1_SOLTU, M1CMG8_SOLTU, M1CZL9_SOLTU, M1DST2_SOLTU -> Mixed, incl. Germin, and ATPases associated with a variety of cellular activities
M1AS93_SOLTU, M1BUZ3_SOLTU, M1BZI1_SOLTU, M1CMG8_SOLTU, M1CZL9_SOLTU, M1DST2_SOLTU -> Mixed, incl. Germin, and Peroxidase, active site
M0ZHV3_SOLTU, M0ZY50_SOLTU, M0ZY65_SOLTU, M1AYM4_SOLTU, M1D539_SOLTU -> The Brix domain is found in a number of eukaryotic proteins including SSF proteins from yeast and humans, Arabidopsis thaliana Peter Pan-like protein and several hypothetical proteins., and Ribosomal L28e/Mak16
M1A1Q9_SOLTU, M1AE99_SOLTU, M1AJX3_SOLTU, M1AWD0_SOLTU, M1AYC9_SOLTU, M1BPU5_SOLTU, M1C5S8_SOLTU, M1CBE2_SOLTU, M1CC89_SOLTU, M1CFW1_SOLTU, M1CK99_SOLTU, M1DJA4_SOLTU, CPI5_SOLTU -> Mixed, incl. Argonaut, glycine-rich domain, and Heavy metal binding protein HIPP-like
M1A1Q9_SOLTU, M1AE99_SOLTU, M1AJX3_SOLTU, M1AWD0_SOLTU, M1AYC9_SOLTU, M1CBE2_SOLTU, M1CFW1_SOLTU, M1CK99_SOLTU -> Mixed, incl. Argonaut, glycine-rich domain, and Mucilage biosynthetic process
M1BPU5_SOLTU, M1C5S8_SOLTU, M1CC89_SOLTU, M1DJA4_SOLTU, CPI5_SOLTU -> Trypsin and protease inhibitor, and Heavy metal binding protein HIPP-like
M1A4Z8_SOLTU, M1AWI3_SOLTU, M1B4U4_SOLTU, M1CBW0_SOLTU, M1CH56_SOLTU, M1CQR4_SOLTU -> Mixed, incl. Amidohydrolase, and Zinc finger, Dof-type
M0ZHL0_SOLTU, M0ZJJ9_SOLTU, M0ZM94_SOLTU, M0ZMD6_SOLTU, M0ZN97_SOLTU, M0ZNT2_SOLTU, M0ZRU4_SOLTU, M0ZS82_SOLTU, M0ZW73_SOLTU, M0ZW75_SOLTU, M0ZXN1_SOLTU, M1A2C6_SOLTU, M1A377_SOLTU, M1A3G6_SOLTU, M1A3H1_SOLTU, M1AAM9_SOLTU, M1AFG6_SOLTU, M1AID9_SOLTU, M1AK64_SOLTU, M1ARM3_SOLTU, M1AUI5_SOLTU, M1AZ31_SOLTU, M1B5E3_SOLTU, M1B9Q1_SOLTU, M1BAL5_SOLTU, M1BH16_SOLTU, M1BJS1_SOLTU, M1BTV2_SOLTU, M1BTX4_SOLTU, M1BX66_SOLTU, M1BY11_SOLTU, M1BZZ4_SOLTU, M1C1W4_SOLTU, M1C1W5_SOLTU, M1C1Z7_SOLTU, M1C733_SOLTU, M1C7G6_SOLTU, M1CFH4_SOLTU, M1CG19_SOLTU, M1CKK4_SOLTU, M1D159_SOLTU, M1D5B8_SOLTU, M1DRZ6_SOLTU, M1DZ06_SOLTU -> Mixed, incl. Spliceosomal complex assembly, and IAA-Ala conjugate hydrolase activity
M0ZHL0_SOLTU, M0ZJJ9_SOLTU, M0ZN97_SOLTU, M0ZNT2_SOLTU, M0ZRU4_SOLTU, M0ZW73_SOLTU, M0ZW75_SOLTU, M0ZXN1_SOLTU, M1A2C6_SOLTU, M1A377_SOLTU, M1A3G6_SOLTU, M1A3H1_SOLTU, M1AFG6_SOLTU, M1AID9_SOLTU, M1AK64_SOLTU, M1AZ31_SOLTU, M1B5E3_SOLTU, M1B9Q1_SOLTU, M1BAL5_SOLTU, M1BH16_SOLTU, M1BX66_SOLTU, M1BZZ4_SOLTU, M1C1W4_SOLTU, M1C1W5_SOLTU, M1C1Z7_SOLTU, M1CFH4_SOLTU, M1CG19_SOLTU, M1CKK4_SOLTU, M1D159_SOLTU, M1D5B8_SOLTU, M1DRZ6_SOLTU -> Mixed, incl. IAA-Ala conjugate hydrolase activity, and Aspartyl protease
M0ZN97_SOLTU, M0ZNT2_SOLTU, M0ZRU4_SOLTU, M0ZW73_SOLTU, M0ZW75_SOLTU, M0ZXN1_SOLTU, M1A2C6_SOLTU, M1A377_SOLTU, M1A3G6_SOLTU, M1A3H1_SOLTU, M1AFG6_SOLTU, M1AID9_SOLTU, M1AK64_SOLTU, M1AZ31_SOLTU, M1B5E3_SOLTU, M1BAL5_SOLTU, M1BH16_SOLTU, M1BZZ4_SOLTU, M1C1W4_SOLTU, M1C1W5_SOLTU, M1C1Z7_SOLTU, M1CFH4_SOLTU, M1CG19_SOLTU, M1D159_SOLTU, M1DRZ6_SOLTU -> Mixed, incl. IAA-amino acid hydrolase ILR1-like, and Aspartyl protease
M0ZN97_SOLTU, M0ZNT2_SOLTU, M0ZW73_SOLTU, M0ZW75_SOLTU, M0ZXN1_SOLTU, M1A2C6_SOLTU, M1A377_SOLTU, M1A3H1_SOLTU, M1AFG6_SOLTU, M1AID9_SOLTU, M1AZ31_SOLTU, M1B5E3_SOLTU, M1BAL5_SOLTU, M1BH16_SOLTU, M1BZZ4_SOLTU, M1C1W4_SOLTU, M1C1W5_SOLTU, M1C1Z7_SOLTU, M1CFH4_SOLTU, M1DRZ6_SOLTU -> Mixed, incl. Aspartyl protease, and Alpha/beta hydrolase fold
M0ZNT2_SOLTU, M0ZXN1_SOLTU, M1A2C6_SOLTU, M1A3H1_SOLTU, M1AFG6_SOLTU, M1AID9_SOLTU, M1AZ31_SOLTU, M1B5E3_SOLTU, M1BAL5_SOLTU, M1BZZ4_SOLTU, M1C1W4_SOLTU, M1C1Z7_SOLTU, M1CFH4_SOLTU, M1DRZ6_SOLTU -> Mostly uncharacterized, incl. Fructose biosynthesis, and Lipase, GDXG, putative histidine active site
M0ZNT2_SOLTU, M1A3H1_SOLTU, M1AZ31_SOLTU, M1B5E3_SOLTU, M1C1W4_SOLTU, M1C1Z7_SOLTU, M1DRZ6_SOLTU -> Mixed, incl. Fructose biosynthesis, and ArfGAP ACAP1/2/3-like
M0ZXN1_SOLTU, M1A2C6_SOLTU, M1AFG6_SOLTU, M1AID9_SOLTU, M1BAL5_SOLTU, M1BZZ4_SOLTU, M1CFH4_SOLTU -> Mixed, incl. Lipase, GDXG, putative histidine active site, and Amb_all
M0ZHL0_SOLTU, M0ZJJ9_SOLTU, M1B9Q1_SOLTU, M1BX66_SOLTU, M1CKK4_SOLTU -> IAA-amino acid hydrolase ILR1-like, and ABC-2 family transporter protein
M0ZM94_SOLTU, M0ZMD6_SOLTU, M0ZS82_SOLTU, M1AAM9_SOLTU, M1ARM3_SOLTU, M1AUI5_SOLTU, M1BJS1_SOLTU, M1BTV2_SOLTU, M1BTX4_SOLTU, M1BY11_SOLTU, M1C733_SOLTU, M1C7G6_SOLTU, M1DZ06_SOLTU -> Spliceosomal complex assembly, and Pattern recognition receptor signaling pathway
M0ZS82_SOLTU, M1AAM9_SOLTU, M1AUI5_SOLTU, M1BJS1_SOLTU, M1BTV2_SOLTU, M1C733_SOLTU, M1C7G6_SOLTU -> Spliceosomal complex assembly, and Protein serine/threonine/tyrosine kinase activity
M0ZHV2_SOLTU, M0ZL48_SOLTU, M0ZM03_SOLTU, M0ZM88_SOLTU, M0ZMK5_SOLTU, M0ZNZ6_SOLTU, M0ZQN3_SOLTU, M0ZTP4_SOLTU, M0ZV58_SOLTU, M0ZV59_SOLTU, M0ZX19_SOLTU, M0ZXL3_SOLTU, M0ZXP1_SOLTU, M0ZXP2_SOLTU, M1A2A1_SOLTU, M1A4N3_SOLTU, M1A555_SOLTU, M1A845_SOLTU, M1A955_SOLTU, M1A9V8_SOLTU, M1AA75_SOLTU, M1ACH2_SOLTU, M1AFN1_SOLTU, M1AJM7_SOLTU, M1ANA7_SOLTU, M1ANY2_SOLTU, M1AP74_SOLTU, M1AT44_SOLTU, M1B3L8_SOLTU, M1B4W3_SOLTU, M1BGH7_SOLTU, M1BKU6_SOLTU, M1BKV2_SOLTU, M1BPG7_SOLTU, EXPA9, M1BTP6_SOLTU, M1C495_SOLTU, M1CAJ5_SOLTU, M1CEF9_SOLTU, M1CIW6_SOLTU, M1CPY7_SOLTU, M1CR90_SOLTU, M1CSY1_SOLTU, M1CXJ3_SOLTU, M1CXJ4_SOLTU, M1CZF6_SOLTU, M1D2Q8_SOLTU, M1D4U3_SOLTU, M1D4U4_SOLTU, M1D4U5_SOLTU, M1DAI9_SOLTU, M1DYE5_SOLTU -> Mixed, incl. Bulb-type lectin domain superfamily, and Expansin
M0ZHV2_SOLTU, M0ZL48_SOLTU, M0ZM03_SOLTU, M0ZMK5_SOLTU, M0ZNZ6_SOLTU, M0ZTP4_SOLTU, M0ZV58_SOLTU, M0ZV59_SOLTU, M0ZX19_SOLTU, M0ZXL3_SOLTU, M0ZXP1_SOLTU, M0ZXP2_SOLTU, M1A2A1_SOLTU, M1A845_SOLTU, M1A955_SOLTU, M1A9V8_SOLTU, M1AA75_SOLTU, M1ACH2_SOLTU, M1AFN1_SOLTU, M1ANA7_SOLTU, M1ANY2_SOLTU, M1AT44_SOLTU, M1B3L8_SOLTU, M1B4W3_SOLTU, M1BGH7_SOLTU, M1BKU6_SOLTU, M1BKV2_SOLTU, EXPA9, M1BTP6_SOLTU, M1CAJ5_SOLTU, M1CEF9_SOLTU, M1CIW6_SOLTU, M1CPY7_SOLTU, M1CR90_SOLTU, M1CSY1_SOLTU, M1CXJ3_SOLTU, M1CXJ4_SOLTU, M1CZF6_SOLTU, M1D4U3_SOLTU, M1D4U4_SOLTU, M1D4U5_SOLTU, M1DAI9_SOLTU -> Mixed, incl. Bulb-type lectin domain superfamily, and Expansin
M0ZHV2_SOLTU, M0ZL48_SOLTU, M0ZM03_SOLTU, M0ZMK5_SOLTU, M0ZNZ6_SOLTU, M0ZTP4_SOLTU, M0ZV58_SOLTU, M0ZV59_SOLTU, M0ZX19_SOLTU, M0ZXL3_SOLTU, M0ZXP2_SOLTU, M1A2A1_SOLTU, M1A845_SOLTU, M1A9V8_SOLTU, M1AA75_SOLTU, M1ACH2_SOLTU, M1AFN1_SOLTU, M1ANA7_SOLTU, M1AT44_SOLTU, M1B3L8_SOLTU, M1B4W3_SOLTU, M1BKU6_SOLTU, M1BKV2_SOLTU, EXPA9, M1BTP6_SOLTU, M1CAJ5_SOLTU, M1CEF9_SOLTU, M1CIW6_SOLTU, M1CPY7_SOLTU, M1CR90_SOLTU, M1CXJ3_SOLTU, M1CXJ4_SOLTU, M1CZF6_SOLTU, M1D4U3_SOLTU, M1D4U4_SOLTU, M1D4U5_SOLTU, M1DAI9_SOLTU -> Mixed, incl. Expansin, and Xyloglucan:xyloglucosyl transferase activity
M0ZHV2_SOLTU, M0ZM03_SOLTU, M0ZNZ6_SOLTU, M0ZTP4_SOLTU, M0ZX19_SOLTU, M1A2A1_SOLTU, M1A845_SOLTU, M1A9V8_SOLTU, M1AFN1_SOLTU, M1ANA7_SOLTU, M1AT44_SOLTU, M1B3L8_SOLTU, M1B4W3_SOLTU, EXPA9, M1BTP6_SOLTU, M1CAJ5_SOLTU, M1CEF9_SOLTU, M1CIW6_SOLTU, M1CPY7_SOLTU, M1CR90_SOLTU, M1CXJ4_SOLTU, M1CZF6_SOLTU, M1D4U3_SOLTU, M1DAI9_SOLTU -> Mixed, incl. Expansin, and Peptidase S54, rhomboid
M0ZHV2_SOLTU, M0ZM03_SOLTU, M0ZNZ6_SOLTU, M0ZTP4_SOLTU, M0ZX19_SOLTU, M1A845_SOLTU, M1ANA7_SOLTU, M1B3L8_SOLTU, M1B4W3_SOLTU, EXPA9, M1BTP6_SOLTU, M1CAJ5_SOLTU, M1CEF9_SOLTU, M1CPY7_SOLTU, M1CR90_SOLTU, M1CXJ4_SOLTU, M1D4U3_SOLTU, M1DAI9_SOLTU -> Mixed, incl. Expansin, and Peptidase S54, rhomboid
M0ZNZ6_SOLTU, M0ZTP4_SOLTU, M0ZX19_SOLTU, M1A845_SOLTU, M1ANA7_SOLTU, M1B3L8_SOLTU, M1B4W3_SOLTU, EXPA9, M1BTP6_SOLTU, M1CEF9_SOLTU, M1CR90_SOLTU, M1CXJ4_SOLTU, M1DAI9_SOLTU -> Mixed, incl. Peptidase S54, rhomboid, and Expansin
M0ZNZ6_SOLTU, M0ZTP4_SOLTU, M1A845_SOLTU, M1B4W3_SOLTU, M1BTP6_SOLTU, M1CR90_SOLTU, M1CXJ4_SOLTU, M1DAI9_SOLTU -> Mixed, incl. Peptidase S54, rhomboid, and 14-3-3 domain
M1A2A1_SOLTU, M1A9V8_SOLTU, M1AFN1_SOLTU, M1AT44_SOLTU, M1CIW6_SOLTU, M1CZF6_SOLTU -> Mixed, incl. Potassium transport, and Allergen V5/Tpx-1-related, conserved site
M0ZMK5_SOLTU, M1AA75_SOLTU, M1BKV2_SOLTU, M1CXJ3_SOLTU, M1D4U5_SOLTU -> Bet v I type allergen, and S-locus glycoprotein domain
M0ZXP1_SOLTU, M1A955_SOLTU, M1ANY2_SOLTU, M1BGH7_SOLTU, M1CSY1_SOLTU -> Mixed, incl. PAN-like domain, and F-box-like
M0ZM88_SOLTU, M0ZQN3_SOLTU, M1A4N3_SOLTU, M1A555_SOLTU, M1AJM7_SOLTU, M1AP74_SOLTU, M1BPG7_SOLTU, M1C495_SOLTU, M1D2Q8_SOLTU, M1DYE5_SOLTU -> Mixed, incl. Arabinogalactan peptide, and Fasciclin-like arabinogalactan protein, group A
M0ZM88_SOLTU, M1A555_SOLTU, M1BPG7_SOLTU, M1C495_SOLTU, M1D2Q8_SOLTU -> Arabinogalactan peptide, and Lipid-binding
